A KEGG organism pathway
Organism: Mannheimia sp. USDA-ARS-USMARC-1261 (Prokaryotes > Bacteria > other Gammaproteobacteria > Mannheimia)
Derived from the reference map by orthology, which does not show that the pathway is active here.

Reactions:
- Hydrogen selenide => Selenophosphoric acid. ATP + Hydrogen selenide + H2O <=> AMP + Selenophosphoric acid + Orthophosphate (R03595, EC 2.7.9.3). Catalysed by selenide, water dikinase: X781_16540.
- L-Seryl-tRNA(Sec) + Selenophosphoric acid => L-Selenocysteinyl-tRNA(Sec). L-Seryl-tRNA(Sec) + Selenophosphoric acid <=> L-Selenocysteinyl-tRNA(Sec) + Orthophosphate (R08219, EC 2.9.1.1). Catalysed by L-seryl-tRNA(Ser) seleniumtransferase: X781_200.
- Selenate => Adenylyl selenate. ATP + Selenate <=> Diphosphate + Adenylyl selenate (R04929, EC 2.7.7.4). Catalysed by sulfate adenylyltransferase subunit 1: X781_13410; sulfate adenylyltransferase subunit 2: X781_13400.
- L-Selenocysteine => L-Selenocystathionine. O-Phosphorylhomoserine + L-Selenocysteine <=> L-Selenocystathionine + Orthophosphate (R04944, EC 2.5.1.48). Catalysed by cystathionine gamma-synthase: X781_12190.
- L-Selenocystathionine => Selenohomocysteine. L-Selenocystathionine + H2O <=> Selenohomocysteine + Ammonia + Pyruvate (R04941, EC 4.4.1.13). Catalysed by cysteine-S-conjugate beta-lyase: X781_8800.
- Selenohomocysteine => L-Selenomethionine. Selenohomocysteine + 5-Methyltetrahydropteroyltri-L-glutamate <=> L-Selenomethionine + Tetrahydropteroyltri-L-glutamate (R09365, EC 2.1.1.14). Catalysed by 5-methyltetrahydropteroyltriglutamate--homocysteine methyltransferase: X781_17610.
- L-Selenomethionine => Selenomethionyl-tRNA(Met). ATP + L-Selenomethionine + tRNA(Met) <=> AMP + Diphosphate + Selenomethionyl-tRNA(Met) (R04773, EC 6.1.1.10). Catalysed by methionyl-tRNA synthetase: X781_8660.
- L-Selenocysteine => L-Selenocystathionine. O-Succinyl-L-homoserine + L-Selenocysteine <=> L-Selenocystathionine + Succinate (R04946, EC 2.5.1.48). Catalysed by cystathionine gamma-synthase: X781_12190.
- Selenite => Hydrogen selenide. Hydrogen selenide + 3 NADP+ + 3 H2O <=> Selenite + 3 NADPH + 5 H+ (R03596, EC 1.8.1.9). Catalysed by thioredoxin reductase (NADPH): X781_17410.
- Methylselenic acid => Methaneselenol. 2 NADPH + 2 H+ + Methylselenic acid <=> 2 NADP+ + 2 H2O + Methaneselenol (R09372, EC 1.8.1.9). Catalysed by thioredoxin reductase (NADPH): X781_17410.

This pathway is Selenocompound metabolism - Mannheimia sp. USDA-ARS-USMARC-1261.
KEGG pathway mvr00450
Class: Metabolism > Metabolism of other amino acids
